Base excision repair - Actomonas lomoniglobus
KEGG pathway slom03410
Organism: Actomonas lomoniglobus (Prokaryotes > Bacteria > Verrucomicrobiota > Actomonas)
Genes are placed on KEGG's reference pathway by orthology. The organism may not use every step.
Class: Genetic Information Processing > Replication and repair

[Genes]
- PXH66_20615: DNA glycosylase [K03660; EC 3.2.2.-, 4.2.99.18]
- PXH66_00340: endonuclease III [K10773; EC 3.2.2.-, 4.2.99.18]
- PXH66_15495: uracil-DNA glycosylase family protein [K03648; EC 3.2.2.27]
- PXH66_12765: A/G-specific adenine glycosylase [K03575; EC 3.2.2.31]
- PXH66_09175: DNA-3-methyladenine glycosylase [K03652; EC 3.2.2.21]
- PXH66_04275: Fpg/Nei family DNA glycosylase [K10563; EC 3.2.2.23, 4.2.99.18]
- PXH66_06545: hypothetical protein [K01247; EC 3.2.2.21]
- PXH66_12015: DNA-3-methyladenine glycosylase I [K01246; EC 3.2.2.20]
- PXH66_09740: uracil-DNA glycosylase [K21929; EC 3.2.2.27]
- PXH66_15785: exodeoxyribonuclease III [K01142; EC 3.1.11.2]
- recJ (PXH66_07800): single-stranded-DNA-specific exonuclease RecJ [K07462; EC 3.1.-.-]
- ligA (PXH66_14495): NAD-dependent DNA ligase LigA [K01972; EC 6.5.1.2]
- ligA (PXH66_15640): NAD-dependent DNA ligase LigA [K01972; EC 6.5.1.2]
